Dimethylallyl diphosphate biosynthesis in Aspergillus fumigatiaffinis

Class: Isoprenoid biosynthesis. Proteins placed by automatic annotation (unreviewed entries).

Sub-pathway: dimethylallyl diphosphate from isopentenyl diphosphate
Step 1 of 1: isopentenyl-diphosphate Delta-isomerase (EC 5.3.3.2). Genes: CNMCM6805_009336 (A0A8H4M4N6)
  isopentenyl diphosphate = dimethylallyl diphosphate [RHEA:23284]
